# Protein homeostasis > proteolysis > serine-type peptidase activities > S8-class protease (subtilisin) families

Organism: Marchantia polymorpha
Source: MapMan bin assignment (MapMan store resource 538)

Protein homeostasis > proteolysis > serine-type peptidase activities > S8-class protease (subtilisin) families > protease (SBT1) (1):
mapoly0136s0006

Protein homeostasis > proteolysis > serine-type peptidase activities > S8-class protease (subtilisin) families > protease (SBT2) (4):
mapoly0047s0075, mapoly0053s0099, mapoly0060s0111, mapoly0135s0003

Protein homeostasis > proteolysis > serine-type peptidase activities > S8-class protease (subtilisin) families > protease (SBT4) (1):
mapoly0098s0026

Protein homeostasis > proteolysis > serine-type peptidase activities > S8-class protease (subtilisin) families > protease (SBT5) (1):
- mapoly0013s0084

Protein homeostasis > proteolysis > serine-type peptidase activities > S8-class protease (subtilisin) families > protease (SBT6.1) (1):
- mapoly0155s0018

Protein homeostasis > proteolysis > serine-type peptidase activities > S8-class protease (subtilisin) families > protease (SBT6.2) (1):
mapoly0069s0029

Identifier: 19.4.2.1
Parent bin: Protein homeostasis > proteolysis > serine-type peptidase activities
Child terms with annotated genes: Protein homeostasis > proteolysis > serine-type peptidase activities > S8-class protease (subtilisin) families > protease (SBT1) (1); Protein homeostasis > proteolysis > serine-type peptidase activities > S8-class protease (subtilisin) families > protease (SBT2) (4); Protein homeostasis > proteolysis > serine-type peptidase activities > S8-class protease (subtilisin) families > protease (SBT4) (1); Protein homeostasis > proteolysis > serine-type peptidase activities > S8-class protease (subtilisin) families > protease (SBT5) (1); Protein homeostasis > proteolysis > serine-type peptidase activities > S8-class protease (subtilisin) families > protease (SBT6.1) (1); Protein homeostasis > proteolysis > serine-type peptidase activities > S8-class protease (subtilisin) families > protease (SBT6.2) (1)
